Valine, leucine and isoleucine degradation - Mesorhizobium opportunistum
KEGG pathway mop00280
Organism: Mesorhizobium opportunistum (Prokaryotes > Bacteria > Alphaproteobacteria > Mesorhizobium)
The steps and any description are KEGG's general ones. This genome's genes are matched to them by orthology.
Class: Metabolism > Amino acid metabolism

[Propanoyl-CoA metabolism, propanoyl-CoA => succinyl-CoA (module M00741, complete in this genome)]
(1) Propanoyl-CoA => (S)-Methylmalonyl-CoA. ATP + Propanoyl-CoA + HCO3- <=> ADP + Orthophosphate + (S)-Methylmalonyl-CoA (R01859, EC 6.4.1.3). Catalysed by propionyl-CoA carboxylase alpha subunit: Mesop_4084; propionyl-CoA carboxylase beta subunit: Mesop_4579.
(2) (S)-Methylmalonyl-CoA <=> (R)-Methylmalonyl-CoA. (R)-Methylmalonyl-CoA <=> (S)-Methylmalonyl-CoA (R02765, EC 5.1.99.1). Catalysed by methylmalonyl-CoA/ethylmalonyl-CoA epimerase: Mesop_3699.
(3) (R)-Methylmalonyl-CoA <=> Succinyl-CoA (R00833, EC 5.4.99.2). Catalysed by methylmalonyl-CoA mutase: Mesop_5422, Mesop_5423.

[Leucine degradation, leucine => acetoacetate + acetyl-CoA (module M00036, partly present)]
(1) L-Leucine <=> 4-Methyl-2-oxopentanoate. L-Leucine + 2-Oxoglutarate <=> 4-Methyl-2-oxopentanoate + L-Glutamate (R01090, EC 2.6.1.42). Catalysed by branched-chain amino acid aminotransferase: Mesop_2308, Mesop_5418.
(2) 4-Methyl-2-oxopentanoate + Enzyme N6-(lipoyl)lysine => [Dihydrolipoyllysine-residue (2-methylpropanoyl)transferase] S-(3-methylbutanoyl)dihydrolipoyllysine. 4-Methyl-2-oxopentanoate + Thiamin diphosphate <=> 3-Methyl-1-hydroxybutyl-ThPP + CO2 (R07601, EC 1.2.4.4). Catalysed by 2-oxoisovalerate dehydrogenase E1 component subunit alpha: Mesop_0911; 2-oxoisovalerate dehydrogenase E1 component subunit beta: Mesop_0912; 2-oxoisovalerate dehydrogenase E1 component: Mesop_0506. Then: 3-Methyl-1-hydroxybutyl-ThPP + Enzyme N6-(lipoyl)lysine <=> [Dihydrolipoyllysine-residue (2-methylpropanoyl)transferase] S-(3-methylbutanoyl)dihydrolipoyllysine + Thiamin diphosphate (R07602, EC 1.2.4.4). Catalysed by 2-oxoisovalerate dehydrogenase E1 component subunit alpha: Mesop_0911; 2-oxoisovalerate dehydrogenase E1 component subunit beta: Mesop_0912; 2-oxoisovalerate dehydrogenase E1 component: Mesop_0506.
(3) [Dihydrolipoyllysine-residue (2-methylpropanoyl)transferase] S-(3-methylbutanoyl)dihydrolipoyllysine => 3-Methylbutanoyl-CoA + Enzyme N6-(dihydrolipoyl)lysine. 3-Methylbutanoyl-CoA + Enzyme N6-(dihydrolipoyl)lysine <=> CoA + [Dihydrolipoyllysine-residue (2-methylpropanoyl)transferase] S-(3-methylbutanoyl)dihydrolipoyllysine (R04097, EC 2.3.1.168). Catalysed by 2-oxoisovalerate dehydrogenase E2 component (dihydrolipoyl transacylase): Mesop_0913.
(4) Enzyme N6-(dihydrolipoyl)lysine => Enzyme N6-(lipoyl)lysine. Enzyme N6-(dihydrolipoyl)lysine + NAD+ <=> Enzyme N6-(lipoyl)lysine + NADH + H+ (R07618, EC 1.8.1.4). Catalysed by dihydrolipoyl dehydrogenase: Mesop_0914, Mesop_1035, Mesop_4541.
(5) From the product of step 3: 3-Methylbutanoyl-CoA => 3-Methylcrotonyl-CoA. 3-Methylbutanoyl-CoA + FAD <=> 3-Methylcrotonyl-CoA + FADH2 (R04095, EC 1.3.8.4, 1.3.8.7). Catalysed by acyl-CoA dehydrogenase: Mesop_1870, Mesop_0107, Mesop_0441, Mesop_2798; isovaleryl-CoA dehydrogenase: Mesop_5347.
(6) 3-Methylcrotonyl-CoA => 3-Methylglutaconyl-CoA. ATP + 3-Methylcrotonyl-CoA + HCO3- <=> ADP + Orthophosphate + 3-Methylglutaconyl-CoA (R04138, EC 6.4.1.4). Catalysed by 3-methylcrotonyl-CoA carboxylase alpha subunit: Mesop_5350; 3-methylcrotonyl-CoA carboxylase beta subunit: Mesop_5348.
(7) 3-Methylglutaconyl-CoA <=> (S)-3-Hydroxy-3-methylglutaryl-CoA. Reaction R02085. No gene is listed for this step.
(8) (S)-3-Hydroxy-3-methylglutaryl-CoA => Acetoacetate. Reaction R01360. No gene is listed for this step.

[Further reactions]
* 3-Methyl-2-oxobutanoic acid + Thiamin diphosphate => 2-Methyl-1-hydroxypropyl-ThPP. 3-Methyl-2-oxobutanoic acid + Thiamin diphosphate <=> 2-Methyl-1-hydroxypropyl-ThPP + CO2 (R07599, EC 1.2.4.4). Catalysed by 2-oxoisovalerate dehydrogenase E1 component subunit alpha: Mesop_0911; 2-oxoisovalerate dehydrogenase E1 component subunit beta: Mesop_0912; 2-oxoisovalerate dehydrogenase E1 component: Mesop_0506.
* 2-Methyl-1-hydroxypropyl-ThPP + Enzyme N6-(lipoyl)lysine <=> [Dihydrolipoyllysine-residue (2-methylpropanoyl)transferase] S-(2-methylpropanoyl)dihydrolipoyllysine + Thiamin diphosphate (R07600, EC 1.2.4.4). Catalysed by 2-oxoisovalerate dehydrogenase E1 component subunit alpha: Mesop_0911; 2-oxoisovalerate dehydrogenase E1 component subunit beta: Mesop_0912; 2-oxoisovalerate dehydrogenase E1 component: Mesop_0506.
* (S)-3-Methyl-2-oxopentanoic acid + Thiamin diphosphate => 2-Methyl-1-hydroxybutyl-ThPP. (S)-3-Methyl-2-oxopentanoic acid + Thiamin diphosphate <=> 2-Methyl-1-hydroxybutyl-ThPP + CO2 (R07603, EC 1.2.4.4). Catalysed by 2-oxoisovalerate dehydrogenase E1 component subunit alpha: Mesop_0911; 2-oxoisovalerate dehydrogenase E1 component subunit beta: Mesop_0912; 2-oxoisovalerate dehydrogenase E1 component: Mesop_0506.
* Enzyme N6-(lipoyl)lysine + 2-Methyl-1-hydroxybutyl-ThPP => [Dihydrolipoyllysine-residue (2-methylpropanoyl)transferase] S-(2-methylbutanoyl)dihydrolipoyllysine + Thiamin diphosphate. 2-Methyl-1-hydroxybutyl-ThPP + Enzyme N6-(lipoyl)lysine <=> [Dihydrolipoyllysine-residue (2-methylpropanoyl)transferase] S-(2-methylbutanoyl)dihydrolipoyllysine + Thiamin diphosphate (R07604, EC 1.2.4.4). Catalysed by 2-oxoisovalerate dehydrogenase E1 component subunit alpha: Mesop_0911; 2-oxoisovalerate dehydrogenase E1 component subunit beta: Mesop_0912; 2-oxoisovalerate dehydrogenase E1 component: Mesop_0506.
* [Dihydrolipoyllysine-residue (2-methylpropanoyl)transferase] S-(2-methylbutanoyl)dihydrolipoyllysine => (S)-2-Methylbutanoyl-CoA + Enzyme N6-(dihydrolipoyl)lysine. (S)-2-Methylbutanoyl-CoA + Enzyme N6-(dihydrolipoyl)lysine <=> CoA + [Dihydrolipoyllysine-residue (2-methylpropanoyl)transferase] S-(2-methylbutanoyl)dihydrolipoyllysine (R03174, EC 2.3.1.168). Catalysed by 2-oxoisovalerate dehydrogenase E2 component (dihydrolipoyl transacylase): Mesop_0913.
* (S)-2-Methylbutanoyl-CoA => 2-Methylbut-2-enoyl-CoA. (S)-2-Methylbutanoyl-CoA + Acceptor <=> 2-Methylbut-2-enoyl-CoA + Reduced acceptor (R03172, EC 1.3.8.7). Catalysed by acyl-CoA dehydrogenase: Mesop_1870, Mesop_0107, Mesop_0441, Mesop_2798.
* 2-Methylbut-2-enoyl-CoA => (2S,3S)-3-Hydroxy-2-methylbutanoyl-CoA. (2S,3S)-3-Hydroxy-2-methylbutanoyl-CoA <=> 2-Methylbut-2-enoyl-CoA + H2O (R04204, EC 4.2.1.17). Catalysed by enoyl-CoA hydratase: Mesop_6684; 3-hydroxyacyl-CoA dehydrogenase / enoyl-CoA hydratase / 3-hydroxybutyryl-CoA epimerase: Mesop_6649.
* (2S,3S)-3-Hydroxy-2-methylbutanoyl-CoA <=> 2-Methylacetoacetyl-CoA. (2S,3S)-3-Hydroxy-2-methylbutanoyl-CoA + NAD+ <=> 2-Methylacetoacetyl-CoA + NADH + H+ (R04203, EC 1.1.1.35). Catalysed by 3-hydroxyacyl-CoA dehydrogenase / enoyl-CoA hydratase / 3-hydroxybutyryl-CoA epimerase: Mesop_6649.
* Acetyl-CoA <=> Acetoacetyl-CoA. 2 Acetyl-CoA <=> CoA + Acetoacetyl-CoA (R00238, EC 2.3.1.9). Catalysed by acetyl-CoA C-acetyltransferase: Mesop_1352, Mesop_5429, Mesop_6650.
* [Dihydrolipoyllysine-residue (2-methylpropanoyl)transferase] S-(2-methylpropanoyl)dihydrolipoyllysine => 2-Methylpropanoyl-CoA + Enzyme N6-(dihydrolipoyl)lysine. 2-Methylpropanoyl-CoA + Enzyme N6-(dihydrolipoyl)lysine <=> CoA + [Dihydrolipoyllysine-residue (2-methylpropanoyl)transferase] S-(2-methylpropanoyl)dihydrolipoyllysine (R02662, EC 2.3.1.168). Catalysed by 2-oxoisovalerate dehydrogenase E2 component (dihydrolipoyl transacylase): Mesop_0913.
* 2-Methylpropanoyl-CoA => 2-Methylprop-2-enoyl-CoA. 2-Methylpropanoyl-CoA + Acceptor <=> 2-Methylprop-2-enoyl-CoA + Reduced acceptor (R02661, EC 1.3.8.7). Catalysed by acyl-CoA dehydrogenase: Mesop_1870, Mesop_0107, Mesop_0441, Mesop_2798.
* 2-Methylprop-2-enoyl-CoA => (S)-3-Hydroxyisobutyryl-CoA. 2-Methylprop-2-enoyl-CoA + H2O <=> (S)-3-Hydroxyisobutyryl-CoA (R04224, EC 4.2.1.17). Catalysed by enoyl-CoA hydratase: Mesop_6684; 3-hydroxyacyl-CoA dehydrogenase / enoyl-CoA hydratase / 3-hydroxybutyryl-CoA epimerase: Mesop_6649.
* (S)-3-Hydroxyisobutyrate <=> (S)-Methylmalonate semialdehyde. (S)-3-Hydroxyisobutyrate + NAD+ <=> (S)-Methylmalonate semialdehyde + NADH + H+ (R05066, EC 1.1.1.31). Catalysed by 3-hydroxyisobutyrate dehydrogenase: Mesop_6344, Mesop_4456, Mesop_3884.
* (S)-Methylmalonate semialdehyde => Methylmalonate. (S)-Methylmalonate semialdehyde + NAD+ + H2O <=> Methylmalonate + NADH + H+ (R03869, EC 1.2.1.3). Catalysed by aldehyde dehydrogenase (NAD+): Mesop_0717, Mesop_3113, Mesop_2914, Mesop_6015, Mesop_6340.
* Methylmalonate => (R)-Methylmalonyl-CoA. Methylmalonate + CoA + ATP <=> (R)-Methylmalonyl-CoA + AMP + Diphosphate (R03383, EC 6.2.1.-). Catalysed by malonyl-CoA/methylmalonyl-CoA synthetase: Mesop_0732.
* 3-Methylcrotonyl-CoA <=> 3-Hydroxyisovaleryl-CoA. 3-Hydroxyisovaleryl-CoA <=> 3-Methylcrotonyl-CoA + H2O (R04137, EC 4.2.1.17). Catalysed by enoyl-CoA hydratase: Mesop_6684; 3-hydroxyacyl-CoA dehydrogenase / enoyl-CoA hydratase / 3-hydroxybutyryl-CoA epimerase: Mesop_6649.
* Acetoacetate => Acetoacetyl-CoA. ATP + Acetoacetate + CoA <=> AMP + Diphosphate + Acetoacetyl-CoA (R01357, EC 6.2.1.16). Catalysed by acetoacetyl-CoA synthetase: Mesop_2558.
* L-Valine <=> 3-Methyl-2-oxobutanoic acid. L-Valine + 2-Oxoglutarate <=> 3-Methyl-2-oxobutanoic acid + L-Glutamate (R01214, EC 2.6.1.42). Catalysed by branched-chain amino acid aminotransferase: Mesop_2308, Mesop_5418.
* 2-Methyl-3-oxopropanoate => Propanoyl-CoA. 2-Methyl-3-oxopropanoate + CoA + NAD+ <=> Propanoyl-CoA + CO2 + NADH + H+ (R00922, EC 1.2.1.27). Catalysed by malonate-semialdehyde dehydrogenase (acetylating) / methylmalonate-semialdehyde dehydrogenase: Mesop_1257.
* L-Isoleucine <=> (S)-3-Methyl-2-oxopentanoic acid. L-Isoleucine + 2-Oxoglutarate <=> (S)-3-Methyl-2-oxopentanoic acid + L-Glutamate (R02199, EC 2.6.1.42). Catalysed by branched-chain amino acid aminotransferase: Mesop_2308, Mesop_5418.
* L-3-Aminoisobutanoate <=> (S)-Methylmalonate semialdehyde. L-Alanine + (S)-Methylmalonate semialdehyde <=> Pyruvate + L-3-Aminoisobutanoate (R04187, EC 2.6.1.18). Catalysed by beta-alanine--pyruvate transaminase: Mesop_3479.

[Modules complete in this genome]
* Propanoyl-CoA metabolism, propanoyl-CoA => succinyl-CoA (M00741)
